Coenzyme A biosynthesis in Leptospira ryugenii

Class: Cofactor biosynthesis. Proteins placed by automatic annotation (unreviewed entries).

Sub-pathway: CoA from (R)-pantothenate
Step 1 of 5: pantothenate kinase (EC 2.7.1.33). Genes: coaX (LPTSP4_30450, A0A2P2E3Q5)
  (R)-pantothenate + ATP = (R)-4'-phosphopantothenate + ADP + H(+) [RHEA:16373]
Step 4 of 5: pantetheine-phosphate adenylyltransferase (EC 2.7.7.3). Genes: coaD (LPTSP4_27930, A0A2P2E320)
  (R)-4'-phosphopantetheine + ATP + H(+) = 3'-dephospho-CoA + diphosphate [RHEA:19801]
Step 5 of 5: dephospho-CoA kinase (EC 2.7.1.24). Genes: coaE (LPTSP4_08930, A0A2P2DXN0)
  3'-dephospho-CoA + ATP = ADP + CoA + H(+) [RHEA:18245]
